UDP-alpha-D-glucuronate biosynthesis in Clostridium manihotivorum

Class: Nucleotide-sugar biosynthesis. Proteins placed by automatic annotation (unreviewed entries).

Sub-pathway: UDP-alpha-D-glucuronate from UDP-alpha-D-glucose
Step 1 of 1: UDP-glucose 6-dehydrogenase (EC 1.1.1.22). Genes: C1I91_25645 (A0A3R5U8I2), C1I91_25495 (A0A3R5X4T6)
  UDP-alpha-D-glucose + 2 NAD(+) + H2O = UDP-alpha-D-glucuronate + 2 NADH + 3 H(+) [RHEA:23596]
